MapMan bin: RNA biosynthesis > RNA polymerase II-dependent transcription > transcription elongation > ELONGATOR transcription elongation complex > component ELP1
Species: Vaccinium macrocarpon
Database: MapMan bin assignment (PLAZA 5.0)
Identifier: 15.3.5.2.1
Parent bin: RNA biosynthesis > RNA polymerase II-dependent transcription > transcription elongation > ELONGATOR transcription elongation complex

Genes assigned to this bin (1):
- vmacro07156
